EMBL GEMs Saccharophagus degradans 2 40: Fatty Acid Degradation
Organism: Saccharophagus degradans 2 40
3 reactions and 2 genes.
The model file names no subsystems; reactions are grouped by the subsystem or pathway that their identifiers have in BiGG, VMH, KEGG or MetaCyc, so a group may be only a fragment of its pathway.

reaction | equation | compartment | EC | gene rule | PMID
ACOAD1: Acyl-CoA dehydrogenase (butanoyl-CoA) | Crotonoyl-CoA + H+ + NADH => Butanoyl-CoA + NAD+ | cytosol | 1.3.99.2 | WP_011470246.1 | -
ACOAD2: Acyl-CoA dehydrogenase (hexanoyl-CoA) | H+ + Trans-Hex-2-enoyl-CoA + NADH => Hexanoyl-CoA (n-C6:0CoA) + NAD+ | cytosol | 1.3.1.44 | WP_011470246.1 | -
FACOAL140: Fatty acid  CoA ligase  tetradecanoate | ATP + CoA + Tetradecanoate (n-C14:0) => AMP + Diphosphate + Tetradecanoyl-CoA (n-C14:0CoA) | cytosol | - | WP_011468930.1 | -